A KEGG organism pathway
Organism: Actinomyces lilanjuaniae (Prokaryotes > Bacteria > Actinomycetota > Actinomyces)
The steps and any description are KEGG's general ones. This genome's genes are matched to them by orthology.
Only part of this genome's gene assignments is listed here.

Genes:
- D5R93_09565: threonylcarbamoyl-AMP synthase [K02851; EC 2.7.8.33, 2.7.8.35]

Name of this pathway: Exopolysaccharide biosynthesis - Actinomyces lilanjuaniae
KEGG pathway alil00543
Class: Metabolism > Glycan biosynthesis and metabolism
